Biotin biosynthesis in Streptomyces radiopugnans

Class: Cofactor biosynthesis. Proteins placed by automatic annotation (unreviewed entries).

Sub-pathway: 7,8-diaminononanoate from 8-amino-7-oxononanoate (SAM route)
Step 1 of 1: adenosylmethionine--8-amino-7-oxononanoate transaminase (EC 2.6.1.62). Genes: bioA (SAMN05216481_104276, A0A1H9DTD0)
  (8S)-8-amino-7-oxononanoate + S-adenosyl-L-methionine = S-adenosyl-4-methylsulfanyl-2-oxobutanoate + (7R,8S)-7,8-diammoniononanoate [RHEA:16861]

Sub-pathway: biotin from 7,8-diaminononanoate
Step 1 of 2: dethiobiotin synthase (EC 6.3.3.3). Genes: bioD (SAMN05216481_104277, A0A1H9DVG1)
  (7R,8S)-7,8-diammoniononanoate + CO2 + ATP = (4R,5S)-dethiobiotin + ADP + phosphate + 3 H(+) [RHEA:15805]
Step 2 of 2: biotin synthase (EC 2.8.1.6). Genes: bioB (SAMN05216481_104275, A0A1H9DTA5)
  (4R,5S)-dethiobiotin + (sulfur carrier)-SH + 2 reduced [2Fe-2S]-[ferredoxin] + 2 S-adenosyl-L-methionine = (sulfur carrier)-H + biotin + 2 5'-deoxyadenosine + 2 L-methionine + 2 oxidized [2Fe-2S]-[ferredoxin] [RHEA:22060]
